Organism: Tarenaya hassleriana
Source: MapMan bin assignment (PLAZA 5.0)

Regulator (1):
THA.LOC104799408

MapMan bin: External stimuli response > light > red/far red light > phytochrome-mediated agravitropism
Identifier: 26.1.1.8
Parent bin: External stimuli response > light > red/far red light
Child terms with annotated genes: External stimuli response > light > red/far red light > phytochrome-mediated agravitropism > regulator (GIL1) (1)
